FMN biosynthesis in Tateyamaria omphalii

Class: Cofactor biosynthesis. Proteins placed by automatic annotation (unreviewed entries).

Sub-pathway: FMN from riboflavin (ATP route)
Step 1 of 1: riboflavin kinase (EC 2.7.1.26); FAD synthase (EC 2.7.7.2). Genes: BWR18_11560 (A0A1P8MVZ4)
  riboflavin + ATP = FMN + ADP + H(+) [RHEA:14357]
  FMN + ATP + H(+) = FAD + diphosphate [RHEA:17237]
